# Protein homeostasis > protein quality control > plastidial Hsp70 chaperone system > nucleotide exchange factor (CGE)

Organism: Manihot esculenta
Source: MapMan bin assignment (MapMan store resource 540)

Genes assigned to this bin (4):
LOC110606665, LOC110607050, LOC110620350, LOC110623369

Identifier: 19.1.4.3
Parent bin: Protein homeostasis > protein quality control > plastidial Hsp70 chaperone system
